Reactions with no subsystem in unclassified Lachnospiraceae (metagenomic species pangenome msp_1617) (part 1 of 2)
Subsystem of Gut microbiome atlas model msp_1617, a genome-scale metabolic model of unclassified Lachnospiraceae (metagenomic species pangenome msp_1617). It holds 329 reactions.

- Phosphate + PPi => H2O + Triphosphate in the cytosol. Triphosphate phosphohydrolase (EC 3.6.1.25, 3.6.1.1), no gene assigned.
- ADP + H+ + Triphosphate => ATP + PPi in the cytosol. ATP:polyphosphate phosphotransferase (EC 2.7.4.1), no gene assigned.
- AMP + H+ + Triphosphate <=> ADP + PPi in the cytosol. adenylate kinase (Inorganic triphosphate) (EC 2.7.4.3), no gene assigned.
- H2O + Adenosine 3-5-bisphosphate => Phosphate + AMP + H+ in the cytosol. Adenosine 3',5'-bisphosphate 3'(2')-phosphohydrolase (EC 3.1.3.7), no gene assigned.
- NH3 + S-Inosyl-L-homocysteine => H2O + S-Adenosyl-homocysteine + H+ in the cytosol. S-Adenosyl-L-homocysteine aminohydrolase (EC 3.5.4.28), no gene assigned.
- 2 S-Adenosyl-L-methionine + 2 H+ + Uroporphyrin III <=> 2 S-Adenosyl-homocysteine + Sirohydrochlorin in the cytosol. S-Adenosyl-L-methionine:uroporphyrin-III C-methyltransferase (EC 2.1.1.107), no gene assigned.
- 2 S-Adenosyl-L-methionine + UroporphyrinogenIII <=> 2 S-Adenosyl-homocysteine + 4 H+ + Sirohydrochlorin in the cytosol. uroporphyrinogen methyltransferase (EC 2.1.1.107), no gene assigned.
- Fe2+ + Sirohydrochlorin <=> 2 H+ + Siroheme in the cytosol. sirohydrochlorin ferrochelatase, no gene assigned.
- 54.613 H2O + 59.98 ATP + 0.001787 NAD + 4.5e-05 NADH + 0.000335 NADPH + 0.000112 NADP + 0.000168 CoA + 0.01128 NH3 + 0.000223 FAD + 0.000223 Pyridoxal phosphate + 0.000223 S-Adenosyl-L-methionine + 0.000279 Acetyl-CoA + 0.2557 L-Glutamate + 0.000223 Heme + 0.003008 Mn2+ + 0.5953 Glycine + 0.003008 Zn2+ + 0.4991 L-Alanine + 0.2091 GTP + 0.3334 L-Lysine + 0.2342 L-Aspartate + 0.000223 GSH + 0.00376 Sulfate + 0.2874 L-Arginine + 0.1298 CTP + 0.2557 L-Glutamine + 0.2097 L-Serine + 0.000223 TPP + 0.003008 Cu2+ + 0.1493 L-Methionine + 0.1401 UTP + 0.004512 Ca2+ + 0.05523 L-Tryptophan + 0.18 L-Phenylalanine + 0.134 L-Tyrosine + 3.1e-05 Malonyl-CoA + 9.8e-05 Succinyl-CoA + 0.08899 L-Cysteine + 0.000223 Tetrahydrofolate + 0.004512 Cl- + 0.4378 L-Leucine + 0.02481 dATP + 0.03327 Putrescine + 0.0921 L-Histidine + 0.000223 5-10-Methylenetetrahydrofolate + 0.2148 L-Proline + 0.2342 L-Asparagine + 0.003008 Co2+ + 0.4119 L-Valine + 0.2465 L-Threonine + 0.000223 10-Formyltetrahydrofolate + 0.000223 Chorismate + 0.000223 Riboflavin + 0.02561 dGTP + 0.007519 Mg + 0.006744 Spermidine + 0.2823 L-Isoleucine + 0.000223 5-Methyltetrahydrofolate + 0.02561 dCTP + 0.02481 TTP + 0.000223 Siroheme + 5.5e-05 Bactoprenyl diphosphate + 0.006767 Fe2+ + 0.006767 fe3 + 0.001345 two linked disacharide tripeptide murein units (uncrosslinked, middle of chain) + 0.000605 two disacharide linked murein units, tripeptide crosslinked tetrapeptide (A2pm->D-ala) (middle of chain) + 0.005381 two linked disacharide tetrapeptide murein units (uncrosslinked, middle of chain) + 0.005448 two disacharide linked murein units, tetrapeptide corsslinked tetrapeptide (A2pm->D-ala) (middle of chain) + 0.000673 three disacharide linked murein units (tetrapeptide crosslinked tetrapeptide (A2pm->D-ala) & tetrapeptide corsslinked tetrapeptide (A2pm->D-ala)) (middle of chain) => 59.81 ADP + 58.8062 Phosphate + 0.7498 PPi + 59.81 H+ + Biomass in the cytosol. Biomass_Bacteria, no gene assigned.
- H2O + H+ + 2,3-Diaminopropionate => 2 NH3 + Pyruvate in the cytosol. 2,3-Diaminopropionate ammonia-lyase (EC 4.3.1.15), no gene assigned.
- H2O + Cystathionine <=> NH3 + Pyruvate + Homocysteine in the cytosol. Cystathionine L-homocysteine-lyase (deaminating) (EC 4.4.1.8), no gene assigned.
- TPP + ALCTT <=> Pyruvate + 2-Hydroxyethyl-ThPP in the cytosol. 2-Acetolactate pyruvate-lyase (carboxylating) (EC 2.2.1.6), no gene assigned.
- CoA + Pyruvate + Oxidizedferredoxin => CO2 + Acetyl-CoA + H+ + Reducedferredoxin in the cytosol. rxn05938 (EC 1.2.7.1), no gene assigned.
- Acetyl-CoA + 2-Deoxystreptamine antibiotic => CoA + N3'-Acetyl-2-deoxystreptamine antibiotic in the cytosol. Acetyl-CoA:2-deoxystreptamine-antibiotic N3'-acetyltransferase (EC 2.3.1.81), no gene assigned.
- Acetyl-CoA + Carboxybiotin-carboxyl-carrier protein => Malonyl-CoA + Holo-[carboxylase] in the cytosol. Acetyl-CoA:carbon-dioxide ligase (ADP-forming) (EC 6.4.1.2), no gene assigned.
- Acetyl-CoA + 2-Oxoglutarate => CoA + H+ + trans-homoaconitate in the cytosol. alpha-ketoglutarate:CoA ligase (EC 4.1.3.-), no gene assigned.
- 2 L-Glutamate + Oxidizedferredoxin <=> 2-Oxoglutarate + L-Glutamine + 2 H+ + Reducedferredoxin in the cytosol. L-Glutamate:ferredoxin oxidoreductase (transaminating) (EC 1.4.7.1), no gene assigned.
- 2-Oxoglutarate + 4-Hydroxy-L-glutamate <=> L-Glutamate + 4-Hydroxy-2-oxoglutarate in the cytosol. 4-Hydroxy-L-glutamate:2-oxoglutarate aminotransferase (EC 2.6.1.23, 2.6.1.1), no gene assigned.
- ATP + L-Glutamate + 10-Formyltetrahydrofolate => ADP + Phosphate + H+ + 10-Formyl-THF-L-glutamate in the cytosol. 10-Formyltetrahydrofolate:L-glutamate ligase (ADP-forming) (EC 6.3.2.12, 6.3.2.17), no gene assigned.
- ATP + L-Glutamate + 10-Formyl-THF-L-glutamate => ADP + Phosphate + H+ + 10-Formyl-THF-polyglutamate in the cytosol. 10-Formyltetrahydrofolyl L-glutamate:L-glutamate gamma-ligase (EC 6.3.2.17), no gene assigned.
- NADPH + CO2 + 2-Oxoglutarate => NADP + 2 H+ + Oxalosuccinate in the cytosol. Oxalosuccinate:NADP+ oxidoreductase (decarboxylating) (EC 1.1.1.42), no gene assigned.
- CO2 + H+ + Succinyl-CoA + Reducedferredoxin <=> CoA + 2-Oxoglutarate + Oxidizedferredoxin in the cytosol. 2-oxoglutarate synthase (rev) (EC 1.2.7.3), no gene assigned.
- NADH + 2-Oxoglutarate + H+ => NAD + 2-Hydroxyglutarate in the cytosol. rxn11732 (EC 1.1.1.95), no gene assigned.
- 2 Oxidizedferredoxin + H2 => 2 H+ + 2 Reducedferredoxin in the cytosol. Reduced ferredoxin:H+ oxidoreductase (EC 1.12.7.2), no gene assigned.
- NADP + H+ + Reducedferredoxin <=> NADPH + Oxidizedferredoxin in the cytosol. Ferredoxin:NADP+ oxidoreductase (EC 1.18.1.2), no gene assigned.
- CoA + 2-Oxobutyrate + Oxidizedferredoxin <=> CO2 + H+ + Propionyl-CoA + Reducedferredoxin in the cytosol. 2-oxobutanoate:ferredoxin 2-oxidoreductase (CoA-propionylating) (EC 1.2.7.1, 1.2.7.2), no gene assigned.
- CO2 + H+ + S-2-(Indol-3-yl)acetyl-CoA + Reducedferredoxin => CoA + Indolepyruvate + Oxidizedferredoxin in the cytosol. 3-(indol-3-yl)pyruvate:ferredoxin oxidoreductase (EC 1.2.7.8), no gene assigned.
- CoA + Pyruvate + FMN + H+ => CO2 + Acetyl-CoA + FMNH2 in the cytosol. PDH2 (EC 1.2.7.1), no gene assigned.
- 5-10-Methylenetetrahydrofolate + dUMP + FMNH2 <=> FMN + Tetrahydrofolate + dTMP in the cytosol. TMDSf (EC 2.1.1.45), no gene assigned.
- NAD + Tetrahydrofolate => NADH + 3 H+ + Folate in the cytosol. 5,6,7,8-Tetrahydrofolate:NAD+ oxidoreductase (EC 1.5.1.3), no gene assigned.
- NADP + Tetrahydrofolate => NADPH + 3 H+ + Folate in the cytosol. 5,6,7,8-Tetrahydrofolate:NADP+ oxidoreductase (EC 1.5.1.3), no gene assigned.
- H2O + Pyruvate + Glyceraldehyde3-phosphate => Phosphate + CO2 + 1-Deoxy-D-xylulose in the cytosol. Hypothetical enzyme, no gene assigned.
- L-Tyrosine + L-Cysteine + 1-Deoxy-D-xylulose => H2O + CO2 + NH3 + Pyruvate + 2 H+ + 4-Methyl-5--2-hydroxyethyl-thiazole + 4-Hydroxy-benzylalcohol in the cytosol. thiazole synthesis from xylulose, no gene assigned.
- Pyruvate + TTP <=> Phosphoenolpyruvate + dTDP in the cytosol. rxn90005 (EC 2.7.1.40), no gene assigned.
- UDP + Phosphoenolpyruvate => Pyruvate + UTP in the cytosol. UTP:pyruvate O2-phosphotransferase (EC 2.7.1.40), no gene assigned.
- UTP + D-fructose-6-phosphate => UDP + D-fructose-1,6-bisphosphate in the cytosol. UTP:D-fructose-6-phosphate 1-phosphotransferase (EC 2.7.1.11), no gene assigned.
- UTP + Sedoheptulose7-phosphate => UDP + Sedoheptulose 1,7-bisphosphate in the cytosol. UTP:Sedoheptulose 7-phosphate 1-phosphotransferase (EC 2.7.1.11), no gene assigned.
- NAD + 4-Hydroxy-benzylalcohol <=> NADH + H+ + p-Hydroxybenzaldehyde in the cytosol. 4-hydroxy-benzyl-alcohol dehydrogenase, no gene assigned.
- 2-Oxobutyrate + 2-Hydroxyethyl-ThPP => TPP + 2-Aceto-2-hydroxybutanoate in the cytosol. (S)-2-Aceto-2-hydroxybutanoate pyruvate-lyase (carboxylating) (EC 2.2.1.6), no gene assigned.
- TPP + D-Xylulose5-phosphate <=> Glyceraldehyde3-phosphate + 2-(1,2-Dihydroxyethyl)-TPP in the cytosol. D-xylulose-5-phosphate:thiamin diphosphate (EC 2.2.1.1, 2.2.1.3), no gene assigned.
- TPP + Sedoheptulose7-phosphate <=> ribose-5-phosphate + 2-(1,2-Dihydroxyethyl)-TPP in the cytosol. D-Sedoheptulose-7-phosphate:thiamin diphosphate (EC 2.2.1.1), no gene assigned.
- ATP + D-Fructose => ADP + D-fructose-6-phosphate in the cytosol. ATP:D-fructose 6-phosphotransferase (EC 2.7.1.1, 2.7.1.4), no gene assigned.
- PPi + D-fructose-6-phosphate => Phosphate + H+ + D-fructose-1,6-bisphosphate in the cytosol. Pyrophosphate:D-fructose-6-phosphate 1-phosphotransferase (EC 2.7.1.90), no gene assigned.
- CTP + D-fructose-6-phosphate => CDP + D-fructose-1,6-bisphosphate in the cytosol. CTP:D-fructose-6-phosphate 1-phosphotransferase (EC 2.7.1.11), no gene assigned.
- ITP + D-fructose-6-phosphate => IDP + D-fructose-1,6-bisphosphate in the cytosol. ITP:D-fructose-6-phosphate 1-phosphotransferase (EC 2.7.1.11), no gene assigned.
- AMP + ITP <=> ADP + IDP in the cytosol. adentylate kinase (ITP) (EC 2.7.4.3), no gene assigned.
- NADP + trans-1,2-Dihydrobenzene-1,2-diol => NADPH + H+ + Catechol in the cytosol. trans-1,2-dihydrobenzene-1,2-diol:NADP+ oxidoreductase (EC 1.3.1.20), no gene assigned.
- H2O + Glycerophosphodiester => Alcohol + Glycerol-3-phosphate in the cytosol. Glycerophosphodiester glycerophosphohydrolase (EC 3.1.4.46), no gene assigned.
- Glycerol-3-phosphate + 0.1 Palmitoyl-CoA + 0.03 strcoa + 0.03 Myristoyl-CoA + 0.07 fa11coa + 0.17 fa12coa + 0.01 fa1coa + 0.2 fa3coa + 0.34 fa4coa + 0.05 fa6coa <=> CoA + 0.01 1ag3p_BS in the cytosol. G3POA_BS (EC 2.3.1.15), no gene assigned.
- Glycerol-3-phosphate + 0.1 Palmitoyl-CoA + 0.03 strcoa + 0.03 Myristoyl-CoA + 0.07 Iso-C17:0 CoA + 0.17 Anteiso-C17:0 CoA + 0.01 Iso-C14:0 CoA + 0.2 Iso-C15:0 CoA + 0.34 Anteiso-C15:0 CoA + 0.05 Iso-C16:0 CoA <=> CoA + 0.01 1ag3p_BS in the cytosol. glycerol-3-phosphate O-acyltransferase (EC 2.3.1.15), no gene assigned.
- Glycerol-3-phosphate + Dodecanoyl-ACP => ACP + 1-dodecanoyl-sn-glycerol 3-phosphate in the cytosol. glycerol-3-phosphate acyltransferase (C12:0) (EC 2.3.1.15), no gene assigned.
- Tetradecenoyl-ACP + 1-tetradec-7-enoyl-sn-glycerol 3-phosphate <=> ACP + 1,2-ditetradec-7-enoyl-sn-glycerol 3-phosphate in the cytosol. 1-tetradec-7-enoyl-sn-glycerol 3-phosphate O-acyltransferase (n-C14:1) (EC 2.3.1.51), no gene assigned.
- Octadecenoyl-ACP + 1-octadec-11-enoyl-sn-glycerol 3-phosphate <=> ACP + 1,2-dioctadec-11-enoyl-sn-glycerol 3-phosphate in the cytosol. 1-octadec-7-enoyl-sn-glycerol 3-phosphate O-acyltransferase (n-C18:1) (EC 2.3.1.51), no gene assigned.
- Glycerol-3-phosphate + Tetradecenoyl-ACP <=> ACP + 1-tetradec-7-enoyl-sn-glycerol 3-phosphate in the cytosol. glycerol-3-phosphate acyltransferase (C14:1) (EC 2.3.1.15), no gene assigned.
- Glycerol-3-phosphate + Octadecenoyl-ACP <=> ACP + 1-octadec-11-enoyl-sn-glycerol 3-phosphate in the cytosol. glycerol-3-phosphate acyltransferase (C18:1) (EC 2.3.1.15), no gene assigned.
- H2O + 1-octadec-11-enoyl-sn-glycerol 3-phosphate => H+ + Glycerol-3-phosphate + octadecenoate in the cytosol. Lysophospholipase L1 (2-acylglycerophosphotidate, n-C18:1) (periplasm) (EC 3.1.1.5), no gene assigned.
- Glycerol-3-phosphate + Myristoyl-ACP => ACP + 1-tetradecanoyl-sn-glycerol 3-phosphate in the cytosol. glycerol-3-phosphate acyltransferase (C14:0) (EC 2.3.1.15), no gene assigned.
- Myristoyl-ACP + 1-tetradecanoyl-sn-glycerol 3-phosphate => ACP + 1,2-ditetradecanoyl-sn-glycerol 3-phosphate in the cytosol. 1-tetradecanoyl-sn-glycerol 3-phosphate O-acyltransferase (n-C14:0) (EC 2.3.1.51), no gene assigned.
- CTP + 1,2-ditetradecanoyl-sn-glycerol 3-phosphate <=> PPi + CDP-1,2-ditetradecanoylglycerol in the cytosol. CDP-diacylglycerol synthetase (n-C14:0) (EC 2.7.7.41), no gene assigned.
- Glycerol-3-phosphate + CDP-1,2-ditetradecanoylglycerol <=> CMP + Phosphatidylglycerophosphate ditetradecanoyl in the cytosol. Phosphatidylglycerol synthase (n-C14:0) (EC 2.7.8.5), no gene assigned.
- H2O + 1-tetradecanoyl-sn-glycerol 3-phosphate => H+ + Glycerol-3-phosphate + Myristic acid in the cytosol. Lysophospholipase L1 (2-acylglycerophosphotidate, n-C14:0) (periplasm) (EC 3.1.1.5), no gene assigned.
- Glycerol-3-phosphate + Palmitoyl-ACP => ACP + 1-hexadecanoyl-sn-glycerol 3-phosphate in the cytosol. glycerol-3-phosphate acyltransferase (C16:0) (EC 2.3.1.15), no gene assigned.
- Palmitoyl-ACP + 1-hexadecanoyl-sn-glycerol 3-phosphate => ACP + 1,2-dihexadecanoyl-sn-glycerol 3-phosphate in the cytosol. 1-hexadecanoyl-sn-glycerol 3-phosphate O-acyltransferase (n-C16:0) (EC 2.3.1.51), no gene assigned.
- CTP + 1,2-dihexadecanoyl-sn-glycerol 3-phosphate <=> PPi + CDP-1,2-dihexadecanoylglycerol in the cytosol. CDP-diacylglycerol synthetase (n-C16:0) (EC 2.7.7.41), no gene assigned.
- Glycerol-3-phosphate + CDP-1,2-dihexadecanoylglycerol => CMP + Phosphatidylglycerophosphate dihexadecanoyl in the cytosol. Phosphatidylglycerol synthase (n-C16:0) (EC 2.7.8.5), no gene assigned.
- H2O + 1-hexadecanoyl-sn-glycerol 3-phosphate => H+ + Glycerol-3-phosphate + Palmitate in the cytosol. Lysophospholipase L1 (2-acylglycerophosphotidate, n-C16:0) (periplasm) (EC 3.1.1.5), no gene assigned.
- Glycerol-3-phosphate + Hexadecenoyl-ACP => ACP + 1-hexadec-9-enoyl-sn-glycerol 3-phosphate in the cytosol. glycerol-3-phosphate acyltransferase (C16:1) (EC 2.3.1.15), no gene assigned.
- Hexadecenoyl-ACP + 1-hexadec-9-enoyl-sn-glycerol 3-phosphate => ACP + 1,2-dihexadec-9-enoyl-sn-glycerol 3-phosphate in the cytosol. 1-hexadec-7-enoyl-sn-glycerol 3-phosphate O-acyltransferase (n-C16:1) (EC 2.3.1.51), no gene assigned.
- CTP + 1,2-dihexadec-9-enoyl-sn-glycerol 3-phosphate <=> PPi + CDP-1,2-dihexadec-9-enoylglycerol in the cytosol. CDP-diacylglycerol synthetase (n-C16:1) (EC 2.7.7.41), no gene assigned.
- Glycerol-3-phosphate + CDP-1,2-dihexadec-9-enoylglycerol <=> CMP + Phosphatidylglycerophosphate dihexadec-9-enoyl in the cytosol. Phosphatidylglycerol synthase (n-C16:1) (EC 2.7.8.5), no gene assigned.
- H2O + 1-hexadec-9-enoyl-sn-glycerol 3-phosphate => H+ + Glycerol-3-phosphate + hexadecenoate in the cytosol. Lysophospholipase L1 (2-acylglycerophosphotidate, n-C16:1) (periplasm) (EC 3.1.1.5), no gene assigned.
- Glycerol-3-phosphate + Octadecanoyl-ACP => ACP + 1-octadecanoyl-sn-glycerol 3-phosphate in the cytosol. glycerol-3-phosphate acyltransferase (C18:0) (EC 2.3.1.15), no gene assigned.
- Octadecanoyl-ACP + 1-octadecanoyl-sn-glycerol 3-phosphate => ACP + 1,2-dioctadecanoyl-sn-glycerol 3-phosphate in the cytosol. 1-octadecanoyl-sn-glycerol 3-phosphate O-acyltransferase (n-C18:0) (EC 2.3.1.51), no gene assigned.
- CTP + 1,2-dioctadecanoyl-sn-glycerol 3-phosphate <=> PPi + CDP-1,2-dioctadecanoylglycerol in the cytosol. CDP-diacylglycerol synthetase (n-C18:0) (EC 2.7.7.41), no gene assigned.
- Glycerol-3-phosphate + CDP-1,2-dioctadecanoylglycerol <=> CMP + Phosphatidylglycerophosphate dioctadecanoyl in the cytosol. Phosphatidylglycerol synthase (n-C18:0) (EC 2.7.8.5), no gene assigned.
- H2O + 1-octadecanoyl-sn-glycerol 3-phosphate => H+ + Glycerol-3-phosphate + ocdca in the cytosol. Lysophospholipase L1 (2-acylglycerophosphotidate, n-C18:0) (periplasm) (EC 3.1.1.5), no gene assigned.
- Glycerol-3-phosphate + CDP-1,2-didodecanoylglycerol <=> CMP + Phosphatidylglycerophosphate didodecanoyl in the cytosol. Phosphatidylglycerol synthase (n-C12:0) (EC 2.7.8.5), no gene assigned.
- Glycerol-3-phosphate + CDP-1,2-ditetradec-7-enoylglycerol <=> CMP + Phosphatidylglycerophosphate ditetradec-7-enoyl in the cytosol. Phosphatidylglycerol synthase (n-C14:1) (EC 2.7.8.5), no gene assigned.
- Glycerol-3-phosphate + CDP-1,2-dioctadec-11-enoylglycerol <=> CMP + Phosphatidylglycerophosphate dioctadec-11-enoyl in the cytosol. Phosphatidylglycerol synthase (n-C18:1) (EC 2.7.8.5), no gene assigned.
- Glycerol-3-phosphate + Palmitoyl-CoA => CoA + 1-hexadecanoyl-sn-glycerol 3-phosphate in the cytosol. palmitoyl-glycerol-3-phosphate O-acyltransferase (EC 2.3.1.15), no gene assigned.
- Palmitoyl-CoA + 1-hexadecanoyl-sn-glycerol 3-phosphate => CoA + 1,2-dihexadecanoyl-sn-glycerol 3-phosphate in the cytosol. palmitoyl-1-acylglycerol-3-phosphate O-acyltransferase (EC 2.3.1.51), no gene assigned.
- Glycerol-3-phosphate + Myristoyl-CoA => CoA + 1-tetradecanoyl-sn-glycerol 3-phosphate in the cytosol. myristoyl-glycerol-3-phosphate O-acyltransferase (EC 2.3.1.15), no gene assigned.
- Myristoyl-CoA + 1-tetradecanoyl-sn-glycerol 3-phosphate => CoA + 1,2-ditetradecanoyl-sn-glycerol 3-phosphate in the cytosol. myristoyl-1-acylglycerol-3-phosphate O-acyltransferase (EC 2.3.1.51), no gene assigned.
- Glycerol-3-phosphate + fa11coa => CoA + 1-isoheptadecanoyl-sn-glycerol 3-phosphate in the cytosol. isoheptadecanoyl-glycerol-3-phosphate O-acyltransferase (EC 2.3.1.15), no gene assigned.
- fa11coa + 1-isoheptadecanoyl-sn-glycerol 3-phosphate => CoA + 1,2-diisoheptadecanoyl-sn-glycerol 3-phosphate in the cytosol. isoheptadecanoyl-1-acylglycerol-3-phosphate O-acyltransferase (EC 2.3.1.51), no gene assigned.
- CTP + 1,2-diisoheptadecanoyl-sn-glycerol 3-phosphate <=> PPi + CDP-1,2-diisoheptadecanoylglycerol in the cytosol. isoheptadecanoyl-phosphatidate cytidylyltransferase (EC 2.7.7.41), no gene assigned.
- Glycerol-3-phosphate + CDP-1,2-diisoheptadecanoylglycerol => CMP + Diisoheptadecanoylphosphatidylglycerophosphate in the cytosol. isoheptadecanoyl-CDPdiacylglycerol:sn-glycerol-3-phosphate 3-phosphatidyltransferase (EC 2.7.8.5), no gene assigned.
- Glycerol-3-phosphate + fa12coa => CoA + 1-anteisoheptadecanoyl-sn-glycerol 3-phosphate in the cytosol. anteisoheptadecanoyl-glycerol-3-phosphate O-acyltransferase (EC 2.3.1.15), no gene assigned.
- fa12coa + 1-anteisoheptadecanoyl-sn-glycerol 3-phosphate => CoA + 1,2-dianteisoheptadecanoyl-sn-glycerol 3-phosphate in the cytosol. anteisoheptadecanoyl-1-acylglycerol-3-phosphate O-acyltransferase (EC 2.3.1.51), no gene assigned.
- CTP + 1,2-dianteisoheptadecanoyl-sn-glycerol 3-phosphate <=> PPi + CDP-1,2-dianteisoheptadecanoylglycerol in the cytosol. anteisoheptadecanoyl-phosphatidate cytidylyltransferase (EC 2.7.7.41), no gene assigned.
- Glycerol-3-phosphate + CDP-1,2-dianteisoheptadecanoylglycerol => CMP + Dianteisoheptadecanoylphosphatidylglycerophosphate in the cytosol. anteisoheptadecanoyl-CDPdiacylglycerol:sn-glycerol-3-phosphate 3-phosphatidyltransferase (EC 2.7.8.5), no gene assigned.
- Glycerol-3-phosphate + fa1coa => CoA + 1-isotetradecanoyl-sn-glycerol 3-phosphate in the cytosol. isotetradecanoyl-glycerol-3-phosphate O-acyltransferase (EC 2.3.1.15), no gene assigned.
- fa1coa + 1-isotetradecanoyl-sn-glycerol 3-phosphate => CoA + 1,2-diisotetradecanoyl-sn-glycerol 3-phosphate in the cytosol. isotetradecanoyl-1-acylglycerol-3-phosphate O-acyltransferase (EC 2.3.1.51), no gene assigned.
- CTP + 1,2-diisotetradecanoyl-sn-glycerol 3-phosphate <=> PPi + CDP-1,2-diisotetradecanoylglycerol in the cytosol. isotetradecanoyl-phosphatidate cytidylyltransferase (EC 2.7.7.41), no gene assigned.
- Glycerol-3-phosphate + CDP-1,2-diisotetradecanoylglycerol => CMP + Diisotetradecanoylphosphatidylglycerophosphate in the cytosol. isotetradecanoyl-CDPdiacylglycerol:sn-glycerol-3-phosphate 3-phosphatidyltransferase (EC 2.7.8.5), no gene assigned.
- Glycerol-3-phosphate + fa3coa => CoA + 1-isopentadecanoyl-sn-glycerol 3-phosphate in the cytosol. isopentadecanoyl-glycerol-3-phosphate O-acyltransferase (EC 2.3.1.15), no gene assigned.
- fa3coa + 1-isopentadecanoyl-sn-glycerol 3-phosphate => CoA + 1,2-diisopentadecanoyl-sn-glycerol 3-phosphate in the cytosol. isopentadecanoyl-1-acylglycerol-3-phosphate O-acyltransferase (EC 2.3.1.51), no gene assigned.
- CTP + 1,2-diisopentadecanoyl-sn-glycerol 3-phosphate <=> PPi + CDP-1,2-diisopentadecanoylglycerol in the cytosol. isopentadecanoyl-phosphatidate cytidylyltransferase (EC 2.7.7.41), no gene assigned.
- Glycerol-3-phosphate + CDP-1,2-diisopentadecanoylglycerol => CMP + Diisopentadecanoylphosphatidylglycerophosphate in the cytosol. isopentadecanoyl-CDPdiacylglycerol:sn-glycerol-3-phosphate 3-phosphatidyltransferase (EC 2.7.8.5), no gene assigned.
- Glycerol-3-phosphate + fa4coa => CoA + 1-anteisopentadecanoyl-sn-glycerol 3-phosphate in the cytosol. anteisopentadecanoyl-glycerol-3-phosphate O-acyltransferase (EC 2.3.1.15), no gene assigned.
- fa4coa + 1-anteisopentadecanoyl-sn-glycerol 3-phosphate => CoA + 1,2-dianteisopentadecanoyl-sn-glycerol 3-phosphate in the cytosol. anteisopentadecanoyl-1-acylglycerol-3-phosphate O-acyltransferase (EC 2.3.1.51), no gene assigned.
- CTP + 1,2-dianteisopentadecanoyl-sn-glycerol 3-phosphate <=> PPi + CDP-1,2-dianteisopentadecanoylglycerol in the cytosol. anteisopentadecanoyl-phosphatidate cytidylyltransferase (EC 2.7.7.41), no gene assigned.
- Glycerol-3-phosphate + CDP-1,2-dianteisopentadecanoylglycerol => CMP + Dianteisopentadecanoylphosphatidylglycerophosphate in the cytosol. anteisopentadecanoyl-CDPdiacylglycerol:sn-glycerol-3-phosphate 3-phosphatidyltransferase (EC 2.7.8.5), no gene assigned.
- Glycerol-3-phosphate + fa6coa => CoA + 1-isohexadecanoyl-sn-glycerol 3-phosphate in the cytosol. isohexadecanoyl-glycerol-3-phosphate O-acyltransferase (EC 2.3.1.15), no gene assigned.
- fa6coa + 1-isohexadecanoyl-sn-glycerol 3-phosphate => CoA + 1,2-diisohexadecanoyl-sn-glycerol 3-phosphate in the cytosol. isohexadecanoyl-1-acylglycerol-3-phosphate O-acyltransferase (EC 2.3.1.51), no gene assigned.
- CTP + 1,2-diisohexadecanoyl-sn-glycerol 3-phosphate <=> PPi + CDP-1,2-diisohexadecanoylglycerol in the cytosol. isohexadecanoyl-phosphatidate cytidylyltransferase (EC 2.7.7.41), no gene assigned.
- Glycerol-3-phosphate + CDP-1,2-diisohexadecanoylglycerol => CMP + Diisohexadecanoylphosphatidylglycerophosphate in the cytosol. isohexadecanoyl-CDPdiacylglycerol:sn-glycerol-3-phosphate 3-phosphatidyltransferase (EC 2.7.8.5), no gene assigned.
- ATP + CoA + H+ + ocdca => PPi + AMP + strcoa in the cytosol. fatty-acid-CoA ligase (octadecanoate transport via vectoral Co-A coupling) (EC 6.2.1.3), no gene assigned.
- strcoa + 1-octadecanoyl-sn-glycerol 3-phosphate => CoA + 1,2-dioctadecanoyl-sn-glycerol 3-phosphate in the cytosol. stearoyl-1-acylglycerol-3-phosphate O-acyltransferase (EC 2.3.1.51), no gene assigned.
- ATP + CoA + H+ + hexadecenoate => PPi + AMP + Hexadecenoyl-CoA in the cytosol. fatty-acid-CoA ligase (hexadecenoate transport via vectoral Co-A coupling) (EC 6.2.1.3), no gene assigned.
- ATP + CoA + H+ + octadecenoate => PPi + AMP + Octadecenoyl-CoA in the cytosol. fatty-acid-CoA ligase (octadecenoate transport via vectoral Co-A coupling) (EC 6.2.1.3), no gene assigned.
- H2O + 1-tetradec-7-enoyl-sn-glycerol 3-phosphate => H+ + Glycerol-3-phosphate + tetradecenoate in the cytosol. Lysophospholipase L1 (2-acylglycerophosphotidate, n-C14:1) (periplasm) (EC 3.1.1.5), no gene assigned.
- ATP + CoA + H+ + tetradecenoate => PPi + AMP + Tetradecenoyl-CoA in the cytosol. fatty-acid-CoA ligase (tetradecenoate transport via vectoral Co-A coupling) (EC 6.2.1.3), no gene assigned.
- CTP + 1,2-dioctadec-11-enoyl-sn-glycerol 3-phosphate <=> PPi + CDP-1,2-dioctadec-11-enoylglycerol in the cytosol. CDP-diacylglycerol synthetase (n-C18:1) (EC 2.7.7.41), no gene assigned.
- CTP + 1,2-ditetradec-7-enoyl-sn-glycerol 3-phosphate <=> PPi + CDP-1,2-ditetradec-7-enoylglycerol in the cytosol. CDP-diacylglycerol synthetase (n-C14:1) (EC 2.7.7.41), no gene assigned.
- Dodecanoyl-ACP + 1-dodecanoyl-sn-glycerol 3-phosphate => ACP + 1,2-didodecanoyl-sn-glycerol 3-phosphate in the cytosol. 1-tetradecanoyl-sn-glycerol 3-phosphate O-acyltransferase (n-C12:0) (EC 2.3.1.51), no gene assigned.
- CTP + 1,2-didodecanoyl-sn-glycerol 3-phosphate <=> PPi + CDP-1,2-didodecanoylglycerol in the cytosol. CDP-diacylglycerol synthetase (n-C12:0) (EC 2.7.7.41), no gene assigned.
- H2O + 1-dodecanoyl-sn-glycerol 3-phosphate => H+ + Glycerol-3-phosphate + ddca in the cytosol. Lysophospholipase L1 (2-acylglycerophosphotidate, n-C12:0) (periplasm) (EC 3.1.1.5), no gene assigned.
- ATP + CoA + H+ + ddca => PPi + AMP + Lauroyl-CoA in the cytosol. fatty-acid-CoA ligase (dodecanoate transport via vectoral Co-A coupling) (EC 6.2.1.3), no gene assigned.
- 2 S + Dethiobiotin => BIOT + H2S in the cytosol. Dethiobiotin:sulfur sulfurtransferase (EC 2.8.1.6), no gene assigned.
- ATP + H+ + BIOT + Apo-[acetyl-CoA carboxylase] => PPi + AMP + Holo-[acetyl-CoA carboxylase] in the cytosol. Biotin:apo-[acetyl-CoA:carbondioxide ligase (ADP-forming)] ligase (EC 6.3.4.15), no gene assigned.
- H2O + sn-glycero-3-Phospho-1-inositol => Glycerol-3-phosphate + L-Inositol in the cytosol. sn-Glycero-3-phospho-1-inositol glycerophosphohydrolase (EC 3.1.4.44, 3.1.4.46), no gene assigned.
- 5-10-Methylenetetrahydrofolate + FADH2 <=> FAD + 5-Methyltetrahydrofolate in the cytosol. 5-Methyltetrahyfrofolate:(acceptor) oxidoreductase (EC 1.5.1.20, 1.7.99.5), no gene assigned.
- H2O + S-Ribosylhomocysteine => D-Ribose + Homocysteine in the cytosol. S-(5-deoxy-D-ribos-5-yl)-L-homocysteine homocysteine-lyase (EC 4.4.1.21), no gene assigned.
- Citrate <=> Isocitrate in the cytosol. citrate hydro-lyase (EC 4.2.1.3), no gene assigned.
- H2O + Lactose-6-phosphate => Phosphate + H+ + LACT in the cytosol. Lactose 6-phosphate galactohydrolase (EC 3.2.1.23), no gene assigned.
- H2O + LACT => D-Glucose + Galactose in the cytosol. Lactose galactohydrolase (EC 3.2.1.108, 3.2.1.23), no gene assigned.
- Maltose + Maltohexaose <=> D-Glucose + Maltoheptaose in the cytosol. Amylomaltase (maltohexaose) (EC 2.4.1.25), no gene assigned.
- ATP + D-Glucose => ADP + beta-D-Glucose 6-phosphate in the cytosol. Glucokinase (EC 2.7.1.2), no gene assigned.
- H2O + alpha-Methyl-D-glucoside <=> D-Glucose + Methanol in the cytosol. beta-glucosidase (methyl-alpha-D-glucoside) (EC 3.2.1.21), no gene assigned.
- H2O + beta-Methylglucoside <=> D-Glucose + Methanol in the cytosol. beta-glucosidase (EC 3.2.1.21), no gene assigned.
- H2O + Protein glutamate methyl ester <=> H+ + Methanol + Protein glutamate in the cytosol. Protein-L-glutamate-O4-methyl-ester acylhydrolase (EC 3.1.1.61), no gene assigned.
- S-Adenosyl-L-methionine + Protein glutamate => S-Adenosyl-homocysteine + Protein glutamate methyl ester in the cytosol. S-Adenosyl-L-methionine:protein-L-glutamate O-methyltransferase (EC 2.1.1.80), no gene assigned.
- beta D-Galactose <=> Galactose in the cytosol. aldose-1-epimerase (EC 5.1.3.3), no gene assigned.
- CTP + Sedoheptulose7-phosphate => CDP + Sedoheptulose 1,7-bisphosphate in the cytosol. CTP:Sedoheptulose 7-phosphate 1-phosphotransferase (EC 2.7.1.11), no gene assigned.
- ITP + Sedoheptulose7-phosphate => IDP + Sedoheptulose 1,7-bisphosphate in the cytosol. ITP:Sedoheptulose 7-phosphate 1-phosphotransferase (EC 2.7.1.11), no gene assigned.
- NADH + H+ + 3-Oxo-2-methylpropanoate => NAD + 3-Hydroxyisobutyrate in the cytosol. 3-Hydroxy-2-methylpropanoate:NAD+ oxidoreductase (EC 1.1.1.31, 1.1.1.35), no gene assigned.
- Phosphate + H+ + Nebularine <=> Purine + Ribose 1-phosphate in the cytosol. Purine nucleoside:orthophosphate ribosyltransferase (EC 2.4.2.1), no gene assigned.
- NADPH + H+ + 5-Dehydroshikimate => NADP + Shikimate in the cytosol. Shikimate:NADP+ 5-oxidoreductase (EC 1.1.1.25), no gene assigned.
- Succinate + Cystathionine <=> L-Cysteine + O-Succinyl-L-homoserine in the cytosol. O-Succinyl-L-homoserine succinate-lyase (adding cysteine) (EC 2.5.1.48, 4.2.99.9), no gene assigned.
- CTP + L-Cysteine + 4-phosphopantothenate => Phosphate + H+ + CDP + (R)-4'-Phosphopantothenoyl-L-cysteine in the cytosol. phosphopantothenate-cysteine ligase (EC 6.3.2.5), no gene assigned.
- H2O + 3-Lysolecithin => Carboxylic acid + H+ + Glycerophosphocholine in the cytosol. 2-Acyl-sn-glycero-3-phosphocholine acylhydrolase (EC 3.1.1.5), no gene assigned.
- H2O + Oleate => (R)-10-Hydroxystearate in the cytosol. (R)-10-Hydroxystearate 10-hydro-lyase (EC 4.2.1.53), no gene assigned.
- H2O + NAD + 2-Propyn-1-al => NADH + 2 H+ + Propynoate in the cytosol. 2-Propyn-1-al:NAD+ oxidoreductase (EC 1.2.1.3), no gene assigned.
- dTDPglucose <=> dTDP-galactose in the cytosol. dTDPglucose 4-epimerase (EC 5.1.3.2), no gene assigned.
- 2-Oxo-3-hydroxyisovalerate => ALCTT in the cytosol. 2-Acetolactate methylmutase (EC 5.4.99.3, 1.1.1.86), no gene assigned.
- (2R,3S)-2,3-Dimethylmalate <=> H2O + Dimethylmaleic acid in the cytosol. (2R,3S)-2,3-dimethylmalate hydro-lyase (dimethylmaleate-forming) (EC 4.2.1.85), no gene assigned.
- H2O + Galactosylglycerol => Glycerol + Galactose in the cytosol. Galactosylglycerol galactohydrolase (EC 3.2.1.23), no gene assigned.
- Glycerol => H2O + Lactaldehyde in the cytosol. Glycerol hydro-lyase (EC 4.2.1.30), no gene assigned.
- NAD + (S,S)-2,3-Butanediol <=> NADH + H+ + (S)-Acetoin in the cytosol. (S,S)-Butane-2,3-diol:NAD+ oxidoreductase (EC 1.1.1.76), no gene assigned.
- H2O + N-Acetylmuramoyl-Ala <=> L-Alanine + N-Acetyl-D-muramoate in the cytosol. N-Acetylmuramoyl-Ala amidohydrolase (EC 3.5.1.28), no gene assigned.
- H2O + N-Acetylmuramoyl-Ala <=> L-Alanine + N-Acetylmuramate in the cytosol. N-Acetylmuramoyl-Ala amidohydrolase (EC 3.5.1.28), no gene assigned.
- H2O + Globoside => N-Acetyl-D-chondrosamine + Trihexosylceramide in the cytosol. Trihexosylceramide N-acetylhexosaminohydrolase (EC 3.2.1.52), no gene assigned.
- H2O + 1-Alkenylglycerophosphocholine => H+ + Glycerophosphocholine + Alkenate in the cytosol. 1-(1-Alkenyl)-sn-glycero-3-phosphocholine acylhydrolase (EC 3.1.1.5), no gene assigned.
- NAD + 5beta-Cholestane-3alpha,7alpha,26-triol <=> NADH + H+ + 3alpha,7alpha-Dihydroxy-5beta-cholestan-26-al in the cytosol. rxn03282 (EC 1.1.1.1), no gene assigned.
- H2O + NAD + 3alpha,7alpha-Dihydroxy-5beta-cholestan-26-al => NADH + 2 H+ + 3alpha,7alpha-Dihydroxy-5beta-cholestanate in the cytosol. 3alpha,7alpha-Dihydroxy-5beta-cholestan-26-al:NAD+ oxidoreductase (EC 1.2.1.3), no gene assigned.
- ATP + NH3 + Undecaprenyl-diphospho-N-acetylmuramoyl--N-acetylglucosamine-L-ala-D-glu-meso-2-6-diaminopimeloyl-D-ala-D-ala => ADP + Phosphate + H+ + Undecaprenyl-diphospho-N-acetylmuramoyl-(N-acetylglucosamine)-L-alanyl-D-glutaminyl-meso-2,6-diaminopimeloyl-D-alanyl-D-alanine in the cytosol. Undecaprenyl-diphospho-N-acetylmuramoyl-(N-acetylglucosamine)- (EC 6.3.1.2), no gene assigned.
- H2O + GA1 => Galactose + GA2 in the cytosol. Gal-beta1->3GalNAc-beta1->4Gal-beta1->4Glc-beta1->1'Cer (EC 3.2.1.23), no gene assigned.
- H2O + GA2 => N-Acetyl-D-chondrosamine + LacCer in the cytosol. beta-D-Galactosyl-1,4-beta-D-glucosylceramide (EC 3.2.1.52), no gene assigned.
- trans-3-Chloro-2-propene-1-ol => 2 H+ + 3-Chloroallyl aldehyde in the cytosol. rxn03548 (EC 1.1.1.1), no gene assigned.
- H2O + 3-Chloroallyl aldehyde => 3 H+ + cis-3-Chloroacrylic acid in the cytosol. ADPglucose:sn-glycerol-3-phosphate 2-beta-D-glucosyltransferase (EC 1.2.1.3), no gene assigned.
- cis-3-Chloro-2-propene-1-ol => 2 H+ + 3-Chloroallyl aldehyde in the cytosol. rxn03549 (EC 1.1.1.1), no gene assigned.
- Isopentenyldiphosphate + all-trans-Hexaprenyl diphosphate => PPi + all-trans-Heptaprenyl diphosphate in the cytosol. trans-hexaprenyltranstransferase (EC 2.5.1.30), no gene assigned.